L-histidine biosynthesis in Jiulongibacter sediminis

Class: Amino-acid biosynthesis. Proteins placed by automatic annotation (unreviewed entries).

Sub-pathway: L-histidine from 5-phospho-alpha-D-ribose 1-diphosphate
Step 1 of 9: ATP phosphoribosyltransferase (EC 2.4.2.17). Genes: hisG (AFM12_02910, A0A0P7C5G9)
  1-(5-phospho-beta-D-ribosyl)-ATP + diphosphate = 5-phospho-alpha-D-ribose 1-diphosphate + ATP [RHEA:18473]
Step 3 of 9: phosphoribosyl-AMP cyclohydrolase (EC 3.5.4.19); phosphoribosyl-ATP diphosphatase (EC 3.6.1.31). Genes: hisI (AFM12_08165, A0A0P7BD36)
  1-(5-phospho-beta-D-ribosyl)-5'-AMP + H2O = 1-(5-phospho-beta-D-ribosyl)-5-[(5-phospho-beta-D-ribosylamino)methylideneamino]imidazole-4-carboxamide [RHEA:20049]
  1-(5-phospho-beta-D-ribosyl)-ATP + H2O = 1-(5-phospho-beta-D-ribosyl)-5'-AMP + diphosphate + H(+) [RHEA:22828]
Step 4 of 9: 1-(5-phosphoribosyl)-5-[(5-phosphoribosylamino)methylideneamino]imidazole-4-carboxamide isomerase (EC 5.3.1.16). Genes: hisA (AFM12_12495, A0A0P7BBX5)
  1-(5-phospho-beta-D-ribosyl)-5-[(5-phospho-beta-D-ribosylamino)methylideneamino]imidazole-4-carboxamide = 5-[(5-phospho-1-deoxy-D-ribulos-1-ylimino)methylamino]-1-(5-phospho-beta-D-ribosyl)imidazole-4-carboxamide [RHEA:15469]
Step 5 of 9: imidazole glycerol-phosphate synthase (EC 4.3.2.10). Genes: hisF (AFM12_12485, A0A0P7C484)
  5-[(5-phospho-1-deoxy-D-ribulos-1-ylimino)methylamino]-1-(5-phospho-beta-D-ribosyl)imidazole-4-carboxamide + L-glutamine = D-erythro-1-(imidazol-4-yl)glycerol 3-phosphate + 5-amino-1-(5-phospho-beta-D-ribosyl)imidazole-4-carboxamide + L-glutamate + H(+) [RHEA:24793]
Step 5 of 9: imidazole glycerol-phosphate synthase (EC 4.3.2.10); glutaminase (EC 3.5.1.2). Genes: hisH (AFM12_12500, A0A0P7C6P3)
  5-[(5-phospho-1-deoxy-D-ribulos-1-ylimino)methylamino]-1-(5-phospho-beta-D-ribosyl)imidazole-4-carboxamide + L-glutamine = D-erythro-1-(imidazol-4-yl)glycerol 3-phosphate + 5-amino-1-(5-phospho-beta-D-ribosyl)imidazole-4-carboxamide + L-glutamate + H(+) [RHEA:24793]
  L-glutamine + H2O = L-glutamate + NH4(+) [RHEA:15889]
Step 6 of 9: imidazoleglycerol-phosphate dehydratase (EC 4.2.1.19); histidinol-phosphatase (EC 3.1.3.15). Genes: hisB (AFM12_13250, A0A0P7BZ56)
  D-erythro-1-(imidazol-4-yl)glycerol 3-phosphate = 3-(imidazol-4-yl)-2-oxopropyl phosphate + H2O [RHEA:11040]
  L-histidinol phosphate + H2O = L-histidinol + phosphate [RHEA:14465]
Step 7 of 9: histidinol-phosphate transaminase (EC 2.6.1.9). Genes: hisC (AFM12_03170, A0A0N8HAA3)
  L-histidinol phosphate + 2-oxoglutarate = 3-(imidazol-4-yl)-2-oxopropyl phosphate + L-glutamate [RHEA:23744]
Step 9 of 9: histidinol dehydrogenase (EC 1.1.1.23). Genes: hisD (AFM12_02915, A0A0P7C4G9)
  L-histidinol + 2 NAD(+) + H2O = L-histidine + 2 NADH + 3 H(+) [RHEA:20641]
